Organism: Allium sativum
Source: MapMan bin assignment (PLAZA 5.0)

Genes assigned to this bin (3):
- Asa2G03185
- Asa5G05480
- Asa7G06919

MapMan bin: Carbohydrate metabolism > sucrose metabolism > biosynthesis > cytosolic fructose-bisphosphate aldolase
Identifier: 3.1.2.2
Parent bin: Carbohydrate metabolism > sucrose metabolism > biosynthesis
